Cellular respiration > oxidative phosphorylation > NADH dehydrogenase complex > non-core modules > component NduFS6
Panicum hallii, MapMan bin assignment (PLAZA 5.0)

Identifier: 2.4.1.4.5
Parent bin: Cellular respiration > oxidative phosphorylation > NADH dehydrogenase complex > non-core modules

Genes assigned to this bin (1):
- Pahal.6G042300
